Galactose metabolism in Bacillus thermotolerans

Class: Carbohydrate metabolism. Proteins placed by automatic annotation (unreviewed entries).

Member: UDP-glucose 4-epimerase (EC 5.1.3.2). Genes: QY95_00965 (A0A0F5I6V1)
  UDP-alpha-D-glucose = UDP-alpha-D-galactose [RHEA:22168]
